L-lysine biosynthesis via DAP pathway in Sphingobium herbicidovorans NBRC 16415

Class: Amino-acid biosynthesis. Proteins placed by automatic annotation (unreviewed entries).

Sub-pathway: (S)-tetrahydrodipicolinate from L-aspartate
Step 1 of 4: aspartate kinase (EC 2.7.2.4). Genes: BV98_000040 (A0A086PEH4)
  L-aspartate + ATP = 4-phospho-L-aspartate + ADP [RHEA:23776]
Step 2 of 4: aspartate-semialdehyde dehydrogenase (EC 1.2.1.11). Genes: asd (BV98_003581, A0A086P5S6)
  L-aspartate 4-semialdehyde + phosphate + NADP(+) = 4-phospho-L-aspartate + NADPH + H(+) [RHEA:24284]
Step 3 of 4: 4-hydroxy-tetrahydrodipicolinate synthase (EC 4.3.3.7). Genes: dapA (BV98_001602, A0A086PAI1)
  L-aspartate 4-semialdehyde + pyruvate = (2S,4S)-4-hydroxy-2,3,4,5-tetrahydrodipicolinate + H2O + H(+) [RHEA:34171]
Step 4 of 4: 4-hydroxy-tetrahydrodipicolinate reductase (EC 1.17.1.8). Genes: dapB (BV98_002587, A0A086P8Q9)
  (S)-2,3,4,5-tetrahydrodipicolinate + NADP(+) + H2O = (2S,4S)-4-hydroxy-2,3,4,5-tetrahydrodipicolinate + NADPH + H(+) [RHEA:35331]
  (S)-2,3,4,5-tetrahydrodipicolinate + NAD(+) + H2O = (2S,4S)-4-hydroxy-2,3,4,5-tetrahydrodipicolinate + NADH + H(+) [RHEA:35323]

Sub-pathway: LL-2,6-diaminopimelate from (S)-tetrahydrodipicolinate (succinylase route)
Step 1 of 3: 2,3,4,5-tetrahydropyridine-2,6-dicarboxylate N-succinyltransferase (EC 2.3.1.117). Genes: dapD (BV98_000838, A0A086PD79)
  (S)-2,3,4,5-tetrahydrodipicolinate + succinyl-CoA + H2O = (S)-2-succinylamino-6-oxoheptanedioate + CoA [RHEA:17325]
Step 3 of 3: succinyl-diaminopimelate desuccinylase (EC 3.5.1.18). Genes: dapE (BV98_001705, A0A086PAT3)
  N-succinyl-(2S,6S)-2,6-diaminopimelate + H2O = (2S,6S)-2,6-diaminopimelate + succinate [RHEA:22608]

Sub-pathway: DL-2,6-diaminopimelate from LL-2,6-diaminopimelate
Step 1 of 1: diaminopimelate epimerase (EC 5.1.1.7). Genes: dapF (BV98_001767, A0A086PAZ5)
  (2S,6S)-2,6-diaminopimelate = meso-2,6-diaminopimelate [RHEA:15393]

Sub-pathway: L-lysine from DL-2,6-diaminopimelate
Step 1 of 1: diaminopimelate decarboxylase (EC 4.1.1.20). Genes: lysA (BV98_001832, A0A086PB60)
  meso-2,6-diaminopimelate + H(+) = L-lysine + CO2 [RHEA:15101]
